AMP biosynthesis via de novo pathway in Tessaracoccus aquimaris

Class: Purine metabolism. Proteins placed by automatic annotation (unreviewed entries).

Sub-pathway: AMP from IMP
Step 1 of 2: adenylosuccinate synthase (EC 6.3.4.4). Genes: purA (BW730_00300, A0A1Q2CJD6)
  IMP + L-aspartate + GTP = N(6)-(1,2-dicarboxyethyl)-AMP + GDP + phosphate + 2 H(+) [RHEA:15753]
